A KEGG organism pathway
Organism: Uruburuella testudinis (Prokaryotes > Bacteria > Betaproteobacteria > Uruburuella)
Genes are placed on KEGG's reference pathway by orthology. The organism may not use every step.
Only part of this genome's gene assignments is listed here.

[Reactions]
* 3-Oxo-OPC8-CoA => OPC6-CoA. OPC6-CoA + Acetyl-CoA <=> CoA + 3-Oxo-OPC8-CoA (R07891, EC 2.3.1.16). Catalysed by acetyl-CoA acyltransferase: LVJ83_01290.
* 3-Oxo-OPC6-CoA => OPC4-CoA. OPC4-CoA + Acetyl-CoA <=> CoA + 3-Oxo-OPC6-CoA (R07895, EC 2.3.1.16). Catalysed by acetyl-CoA acyltransferase: LVJ83_01290.
* 3-Oxo-OPC4-CoA => (+)-7-Isojasmonic acid CoA. (+)-7-Isojasmonic acid CoA + Acetyl-CoA <=> CoA + 3-Oxo-OPC4-CoA (R07899, EC 2.3.1.16). Catalysed by acetyl-CoA acyltransferase: LVJ83_01290.
* Phosphatidylcholine => (9Z,12Z,15Z)-Octadecatrienoic acid. Phosphatidylcholine + H2O <=> 1-Acyl-sn-glycero-3-phosphocholine + (9Z,12Z,15Z)-Octadecatrienoic acid (R07859, EC 3.1.1.4). Catalysed by phospholipase A1/A2: LVJ83_10810.
* Phosphatidylcholine => (9Z,12Z,15Z)-Octadecatrienoic acid. Phosphatidylcholine + H2O <=> 2-Acyl-sn-glycero-3-phosphocholine + (9Z,12Z,15Z)-Octadecatrienoic acid (R07860, EC 3.1.1.32). Catalysed by phospholipase A1/A2: LVJ83_10810.

The pathway described above: alpha-Linolenic acid metabolism - Uruburuella testudinis
KEGG pathway ute00592
Class: Metabolism > Lipid metabolism
